EMBL GEMs Actinomadura madurae DSM 43067: Aromatic Compound degradation
Organism: Actinomadura madurae DSM 43067
13 reactions and 13 genes.
The model file names no subsystems; reactions are grouped by the subsystem or pathway that their identifiers have in BiGG, VMH, KEGG or MetaCyc, so a group may be only a fragment of its pathway.

1. Benzyl alcohol dehydrogenase (BZALDH), EC 1.1.1.90
   NAD+ + Benzyl alcohol <=> H+ + NADH + Benzaldehyde  (cytosol)
   Genes: K8Z49_RS18160 [WP_075023029_1]

2. Benzaldehyde dehydrogenase (BZDH), EC 1.2.1.29
   H2O + NAD+ + Benzaldehyde => 2 H+ + NADH + Benzoate  (cytosol)
   Genes: WP_075022412.1 or WP_075022630.1

3. Benzoate CoA ligase (BCOALIG), EC 6.2.1.25
   ATP + CoA + 4 H+ + Benzoate => AMP + Diphosphate + Benzoyl-CoA  (cytosol)
   Genes: WP_021596251.1

4. Succinyl:benzoate CoA transferase (SUCBZT1)
   4 H+ + Succinyl-CoA + Benzoate <=> Succinate + Benzoyl-CoA  (cytosol)
   Genes: K8Z49_RS08255 [WP_021595093_1]

5. Benzylsuccinate CoA-transferase (BZSCT), EC 2.8.3.15
   Succinyl-CoA + Benzylsuccinate <=> Succinate + Benzylsuccinyl-CoA  (cytosol)

6. Succinyl:4-hydroxybenzoate CoA transferase (SUCBZT2)
   4-Hydroxybenzoate + Succinyl-CoA <=> Succinate + 4 hydroxybenoyl CoA  (cytosol)
   Genes: K8Z49_RS08255 [WP_021595093_1]

7. 4-hydroxybenzoylCoA reducatse (4HBZR)
   6 H+ + 4 hydroxybenoyl CoA + Ferredoxin (reduced form 4:2) => H2O + Benzoyl-CoA + Ferredoxin (oxidized form 4:2)  (cytosol)
   Genes: WP_021594214.1 and WP_075023418.1 and WP_083598203.1

8. Benzylsuccinyl-CoA dehydrogenase (BZSCD)
   FADH2 + E-Phenylitaconyl-CoA => FAD + Benzylsuccinyl-CoA  (cytosol)
   Genes: WP_075023078.1

9. Benzylsuccinate synthase (BZSS), EC 4.1.99.11
   Fumarate + Toluene <=> Benzylsuccinate  (cytosol)

10. Phenylitaconyl-CoA hydratase (PICH), EC 4.2.1.-
   H2O + E-Phenylitaconyl-CoA <=> (Hydroxymethylphenyl)succinyl-CoA  (cytosol)
   Genes: WP_021592106.1

11. 2-[hydroxy(phenyl)methyl]-succinyl-CoA dehydrogenase (HMPSCD)
   NAD+ + (Hydroxymethylphenyl)succinyl-CoA <=> H+ + NADH + O-Succinylbenzoyl-CoA  (cytosol)
   Genes: WP_021596778.1 and WP_021599685.1

12. VNDH 2 (VNDH_2), EC 1.2.1.64
   H2O + NAD+ + 4-Hydroxybenzaldehyde => 4-Hydroxybenzoate + 2 H+ + NADH  (cytosol)
   Genes: WP_075022630.1 or WP_075023788.1

13. 4-hydroxybenzoate--coenzyme A ligase (BCOALIG2), EC 6.2.1.27
   4-Hydroxybenzoate + ATP + CoA => AMP + Diphosphate + 4 hydroxybenoyl CoA  (cytosol)
   Genes: WP_021596251.1